SLC19A4P
Organism: Homo sapiens
Evidence: text mining, prediction, high-throughput screens or automatic expansion of pathway diagrams; not curated as such by hand
Identifier: Q53S99
Protein name: Putative solute carrier family 19 member 4

Text-mined or predicted regulation:
Transcription factors without a cited paper, each regulates transcription of SLC19A4P: CEBPA [JASPAR, PAZAR, DoRothEA confidence C]; CTCF, GATA2, GATA3, HNF4A, TFAP2C [PAZAR, DoRothEA confidence D]